Galactose metabolism in Faecalicatena orotica

Class: Carbohydrate metabolism. Proteins placed by automatic annotation (unreviewed entries).

Member: galactokinase (EC 2.7.1.6). Genes: galK (A8806_11568, A0A2Y9CAL4)
  alpha-D-galactose + ATP = alpha-D-galactose 1-phosphate + ADP + H(+) [RHEA:13553]
Member: UDP-glucose--hexose-1-phosphate uridylyltransferase (EC 2.7.7.12). Genes: galT (A8806_11566, A0A2Y9BK87)
  alpha-D-galactose 1-phosphate + UDP-alpha-D-glucose = alpha-D-glucose 1-phosphate + UDP-alpha-D-galactose [RHEA:13989]
Member: UDP-glucose 4-epimerase (EC 5.1.3.2). Genes: A8806_101119 (A0A2Y9B737), A8806_11567 (A0A2Y9C6C2)
  UDP-alpha-D-glucose = UDP-alpha-D-galactose [RHEA:22168]
